Organism: Mystacornis crossleyi. Proteins placed by automatic annotation (unreviewed entries).

Member: sphingomyelin phosphodiesterase (EC 3.1.4.12). Genes: Smpd3 (MYSCRO_R03330, A0A7L2SGG5)
  a sphingomyelin + H2O = phosphocholine + an N-acylsphing-4-enine + H(+) [RHEA:19253]
  an N-(acyl)-sphingosylphosphocholine + H2O = an N-acyl-sphingoid base + phosphocholine + H(+) [RHEA:45300]
  1-O-octadecyl-sn-glycero-3-phosphocholine + H2O = 1-O-octadecyl-sn-glycerol + phosphocholine + H(+) [RHEA:39923]
  a sphingosylphosphocholine + H2O = a sphingoid base + phosphocholine + H(+) [RHEA:45296]
  1-hexadecanoyl-sn-glycero-3-phosphocholine + H2O = 1-hexadecanoyl-sn-glycerol + phosphocholine + H(+) [RHEA:41119]
  N-(hexadecanoyl)-sphing-4-enine-1-phosphocholine + H2O = N-hexadecanoylsphing-4-enine + phosphocholine + H(+) [RHEA:45644]
  N-(tetracosanoyl)-sphing-4-enine-1-phosphocholine + H2O = N-tetracosanoyl-sphing-4-enine + phosphocholine + H(+) [RHEA:45324]
  N-(15Z-tetracosenoyl)sphing-4-enine-1-phosphocholine + H2O = N-(15Z-tetracosenoyl)-sphing-4-enine + phosphocholine + H(+) [RHEA:45320]
Member: ceramidase (EC 3.5.1.23). Genes: Acer2 (MYSCRO_R03773, A0A7L2S8T7)
  an N-acylsphing-4-enine + H2O = sphing-4-enine + a fatty acid [RHEA:20856]
  N-(9Z-octadecenoyl)-sphing-4-enine + H2O = sphing-4-enine + (9Z)-octadecenoate [RHEA:41299]
  an N-acylsphinganine + H2O = sphinganine + a fatty acid [RHEA:33551]
Member. Genes: Cers3 (MYSCRO_R06914, A0A7L2S9A9), Cers4 (MYSCRO_R06161, A0A7L2SA44), Cers5 (MYSCRO_R09081, A0A7L2SDE3)
  sphinganine + octadecanoyl-CoA = N-(octadecanoyl)-sphinganine + CoA + H(+) [RHEA:36547]
Other members. Genes: Sptssb_0 (MYSCRO_R09947, A0A7L2SEP8), Sptssb_1 (MYSCRO_R00946, A0A7L2SNG1)

Pathway: sphingolipid metabolism (lipid metabolism) in Mystacornis crossleyi.
